Exchange and demand reactions in Clostridium cellulovorans 743B
Subsystem of EMBL GEMs Clostridium cellulovorans 743B, a genome-scale metabolic model of Clostridium cellulovorans 743B. It holds 176 reactions.

Boundary reactions, extracellular space, both ways: (S)-Propane-1,2-diol; D-Glucose; H2O; H+; 2 Hydroxymethyl phenol; 2-Phosphoglycolate; L-Leucine; 3'-AMP; 3'-cmp; 3'-GMP; L-alanine-D-glutamate-meso-2,6-diaminoheptanedioate; 3'-UMP; 4-Aminobenzoate; 4-Hydroxybenzaldehyde; 4-Hydroxybenzoate; L-Alanine; Chloride; L-alanine-D-glutamate-meso-2,6-diaminoheptanedioate-D-alanine; 5-Methylthio-D-ribose; L-Arabinose; 4-Aminobutanoate; Acetaldehyde; Acetate; Phosphate; Ammonium; Adenine; Agmatine; D-Alanyl-D-alanine; D-Alanine; L-Glutamine; L-Threonine; L-Arginine; Cys-Gly; Maltotriose; N-Acetyl-D-glucosamine(anhydrous)N-Acetylmuramic acid; D Arabinose; Fe3+; Arbutin; L-Lysine; Ornithine; L-Aspartate; Arsenite; Arsenate; Potassium; Cellobiose; Methanol; Alpha Methyl D glucoside; Beta Methylglucoside; Butyrate (n-C4:0); Benzaldehyde; Benzoate; Calcium; 1,5-Diaminopentane; Cellulose (n=4 repeating units); Choline sulfate; N,N'-diacetylchitobiose; Citrate; Magnesium; Mn2+; Co2+; Zinc; Succinate; Formate; Oxalate; CO2; Carbon monoxide; Cu2+; O2; L-Glutamate; Decanoate (n-C10:0); Dodecanoate (n-C12:0); Deoxyribose; Celluose (n=500 repeating units, beta-1,4 glc); D-Galacturonate; Octadecanoate (n-C18:0); Ethanolamine; Ethanol; H2; Fe2+; Folate; D-Fructose; D-Fructuronate; L-Fucose; Fumarate; Sn-Glycero-3-phosphoethanolamine; Glycerophosphoglycerol; D-Galactose; Galactomannan(n=4 repeat units mannose, alpha-1,4 man); Galactomannan (n=600 repeat units mannose, alpha-1,4 man); Galactomannan(n=6 repeat units mannose, alpha-1,4 man); Reduced glutathione; Glucomannan (n=4 repeat units, glc beta-1,4 man); Glucomannan (n=600 repeat units, glc beta-1,4 man); Glucomannan (n=6 repeat units, glc beta-1,4 man); D-Glucuronate; Beta-1,3/1,4-glucan (Barley, n=1500, Glc beta1->3,4 Glc); Beta-1,3/1,4-glucan (Barley, n=6, Glc beta1->3,4 Glc); Beta-1,3/1,4-glucan (Barley, n=4, Glc beta1->3,4 Glc); Glycine betaine; Glycolate; Glycerol; Oxidized glutathione; Hydrogen peroxide; Guanine; Hydrogen sulfide; Protoheme; 4-Hydroxyphenylacetate; Hydroquinone; Hypoxanthine; Hexanoate (n-C6:0); Taurine; Indole 3 acetaldehyde; L-Isoleucine; Alpha L Arabinan; Lactose; L-Cysteate; Laminaribiose; Laminarin (n=30 repeat units, beta -1,3 glc); D-Mannose; Mannotetraose; Two linked disacharide pentapeptide murein units (uncrosslinked, middle of chain); Two disacharide linked murein units, pentapeptide crosslinked tetrapeptide (A2pm->D-ala) (middle of chain); Two disacharide linked murein units, pentapeptide corsslinked tripeptide (A2pm->A2pm) (middle of chain); Three linked disacharide pentapeptide murein units (uncrosslinked, middle of chain); Three disacharide linked murein units (pentapeptide crosslinked tetrapeptide (A2pm->D-ala) tetrapeptide corsslinked tetrapeptide (A2pm->D-ala)) (middle of chain); Two disacharide linked murein units, tetrapeptide corsslinked tetrapeptide (A2pm->D-ala) (middle of chain); Three disacharide linked murein units (tetrapeptide crosslinked tetrapeptide (A2pm->D-ala) & tetrapeptide corsslinked tetrapeptide (A2pm->D-ala)) (middle of chain); Two linked disacharide pentapeptide and tetrapeptide murein units (uncrosslinked, middle of chain); Two linked disacharide tetrapeptide murein units (uncrosslinked, middle of chain); Two linked disacharide tetrapeptide and tripeptide murein units (uncrosslinked, middle of chain); Two linked disacharide pentapeptide and tripeptide murein units (uncrosslinked, middle of chain); L-Methionine; D-Mannitol; Molybdate; Undecaprenyl-diphospho-N-acetylmuramoyl-(N-acetylglucosamine)-L-ala-D-glu-meso-2,6-diaminopimeloyl-D-ala-D-ala; Undecaprenyl diphosphate; Nicotinate; Nicotinamide; Nitrite; Nitrate; Nitric oxide; Undecaprenyl diphosphate galactose-rhamnose-mannose-abequose-acetyl; Octanoate (n-C8:0); Phenylacetic acid; Propionate (n-C3:0); Putrescine; Pullulan (n=1200 repeat units, alpha-1,4 and alph-1,6 bounds); Pyruvate; Sulfate; L-Tryptophan.

Boundary reactions, extracellular space, both ways: L-Valine; Raffinose; Spermidine; Urea; Salmochelin-S4-Fe-III; Salmochelin-S4; Salicin; Sulfite; Sulfur; Sucrose; Toluene; Trehalose; Thiosulfate; Undecaprenyl phosphate; Uracil; Xylan (12 backbone units, 3 glcur side chain); Xylan (4 backbone units, 1 glcur side chain); Xylan (8 backbone units, 2 glcur side chain); Xylotriose; Xylobiose; L-Xylulose.

Boundary reactions, cytosol, leaves the system: 4-Hydroxy-benzyl alcohol; 5'-deoxyribose; 4-hydroxy-5-methyl-3(2H)-furanone; Molybdate; Siroheme.